# Oxidative phosphorylation - Arcobacter nitrofigilis
KEGG pathway ant00190
Organism: Arcobacter nitrofigilis (Prokaryotes > Bacteria > Campylobacterota > Arcobacter)
Derived from the reference map by orthology, which does not show that the pathway is active here.
Class: Metabolism > Energy metabolism

Reactions
- Succinate + Quinone => Fumarate + Hydroquinone. Quinone + Succinate <=> Hydroquinone + Fumarate (R02164, EC 1.3.5.1). Catalysed by succinate dehydrogenase flavoprotein subunit: Arnit_0447, Arnit_2667; succinate dehydrogenase iron-sulfur subunit: Arnit_0446, Arnit_2668; succinate dehydrogenase subunit C: Arnit_0448, Arnit_2666.
- Ubiquinone + NADH + H+ => Ubiquinol + NAD+. Ubiquinone + NADH + H+ + 4 H+ <=> Ubiquinol + NAD+ + 4 H+ (R11945, EC 7.1.1.2). Catalysed by NADH-quinone oxidoreductase subunit A: Arnit_2652, Arnit_2979; NADH-quinone oxidoreductase subunit B: Arnit_2653, Arnit_2978; NADH-quinone oxidoreductase subunit C: Arnit_2977; NADH-quinone oxidoreductase subunit D: Arnit_2976; NADH-quinone oxidoreductase subunit E: Arnit_2655, Arnit_2975; NADH-quinone oxidoreductase subunit F: Arnit_2656, Arnit_2974; NADH-quinone oxidoreductase subunit G: Arnit_2658, Arnit_2973; NADH-quinone oxidoreductase subunit H: Arnit_2659, Arnit_2972; NADH-quinone oxidoreductase subunit I: Arnit_2660, Arnit_2971; NADH-quinone oxidoreductase subunit J: Arnit_2661, Arnit_2970; NADH-quinone oxidoreductase subunit K: Arnit_2662, Arnit_2969; NADH-quinone oxidoreductase subunit L: Arnit_2663, Arnit_2968; NADH-quinone oxidoreductase subunit M: Arnit_2664, Arnit_2967; NADH-quinone oxidoreductase subunit N: Arnit_2665, Arnit_2966; NADH-quinone oxidoreductase subunit C/D: Arnit_2654.

Other genes on the map
- Arnit_0573: FAD-dependent pyridine nucleotide-disulfide oxidoreductase [K03885; EC 1.6.5.9]
- Arnit_1453: FAD-dependent pyridine nucleotide-disulfide oxidoreductase [K03885; EC 1.6.5.9]
- Arnit_0509: ubiquinol-cytochrome c reductase, iron-sulfur subunit [K00411; EC 7.1.1.8]
- Arnit_0508: Cytochrome b/b6 domain protein [K00412]
- Arnit_0507: ubiquinol cytochrome c oxidoreductase, cytochrome c1 subunit [K00413]
- Arnit_0458: cytochrome c oxidase, cbb3-type, subunit I [K00404; EC 7.1.1.9]
- Arnit_3046: cytochrome c oxidase, cbb3-type, subunit I [K00404; EC 7.1.1.9]
- Arnit_3125: conserved hypothetical protein [K00404; EC 7.1.1.9]
- Arnit_0459: cytochrome c oxidase, cbb3-type, subunit II [K00405]
- Arnit_3047: cytochrome c oxidase, cbb3-type, subunit II [K00405]
- Arnit_0460: Cytochrome c oxidase cbb3-type CcoQ [K00407]
- Arnit_3048: Cytochrome c oxidase cbb3-type CcoQ [K00407]
- Arnit_0461: cytochrome c class I [K00406]
- Arnit_0671: cytochrome bd ubiquinol oxidase subunit I [K00425; EC 7.1.1.7]
- Arnit_0672: cytochrome d ubiquinol oxidase, subunit II [K00426; EC 7.1.1.7]
- Arnit_0787: periplasmic nitrate reductase, small subunit [K08738]
- Arnit_1898: putative cytochrome c [K08738]
- Arnit_1899: putative cytochrome c [K08738]
- Arnit_1909: cytochrome c class I [K08738]
- Arnit_2344: ATP synthase F1, alpha subunit [K02111; EC 7.1.2.2, 7.2.2.1]
- Arnit_2342: ATP synthase F1, beta subunit [K02112; EC 7.1.2.2, 7.2.2.1]
- Arnit_2343: ATP synthase F1, gamma subunit [K02115]
- Arnit_2345: H+transporting two-sector ATPase delta (OSCP) subunit [K02113]
- Arnit_2341: ATP synthase F1, epsilon subunit [K02114]
- Arnit_0514: ATP synthase F0, A subunit [K02108]
- Arnit_2346: H+transporting two-sector ATPase B/B' subunit [K02109]
- Arnit_2347: H+transporting two-sector ATPase B/B' subunit [K02109]
- Arnit_0843: ATP synthase F0, C subunit [K02110]
- Arnit_1231: Inorganic diphosphatase [K15986; EC 3.6.1.1]
- Arnit_2422: protein of unknown function DUF344 [K22468; EC 2.7.4.34]
- Arnit_2423: protein of unknown function DUF344 [K22468; EC 2.7.4.34]

Compounds on the reference map, across all species
H2O; ATP; NAD+; NADH; Oxygen; ADP; Orthophosphate; Diphosphate; Succinate; H+; Fumarate; Triphosphate

Modules complete in this genome
- Cytochrome c oxidase, cbb3-type (M00156)
- NADH:quinone oxidoreductase, prokaryotes (M00144)
- Cytochrome bc1 complex respiratory unit (M00151)
- F-type ATPase, prokaryotes and chloroplasts (M00157)
